GMP biosynthesis in Desulfatibacillum alkenivorans DSM 16219

Class: Purine metabolism. Proteins placed by automatic annotation (unreviewed entries).

Sub-pathway: GMP from XMP (L-Gln route)
Step 1 of 1: GMP synthase (glutamine-hydrolyzing) (EC 6.3.5.2). Genes: guaA (SAMN02745216_02638, A0A1M6NMX8)
  XMP + L-glutamine + ATP + H2O = GMP + L-glutamate + AMP + diphosphate + 2 H(+) [RHEA:11680]
